ZNF229: predicted functional interactions
Reactome functional interaction network. Organism: Homo sapiens.

ZNF229 has a predicted functional interaction (classifier score) with SALL3 (0.89), SNAI3 (0.89), SP8 (0.89), ZBTB11 (0.89), ZBTB48 (0.89), ZFP28 (0.88), ZFP37 (0.89), ZIM3 (0.89), ZNF100 (0.89), ZNF132 (0.89), ZNF17 (0.89), ZNF18 (0.89), ZNF182 (0.89), ZNF2 (0.89), ZNF215 (0.89), ZNF225 (0.88), ZNF232 (0.89), ZNF25 (0.89), ZNF28 (0.89), ZNF300 (0.89), ZNF354C (0.90), ZNF382 (0.89), ZNF383 (0.89), ZNF396 (0.89), ZNF416 (0.89), ZNF454 (0.89), ZNF471 (0.89), ZNF483 (0.89), ZNF485 (0.89), ZNF486 (0.89), ZNF490 (0.89), ZNF491 (0.89), ZNF497 (0.89), ZNF510 (0.90), ZNF514 (0.89), ZNF534 (0.89), ZNF547 (0.89), ZNF549 (0.89), ZNF554 (0.89), ZNF560 (0.89), ZNF565 (0.89), ZNF575 (0.89), ZNF582 (0.89), ZNF583 (0.89), ZNF584 (0.89), ZNF610 (0.89), ZNF615 (0.90), ZNF621 (0.89), ZNF629 (0.89), ZNF630 (0.89), ZNF653 (0.89), ZNF683 (0.89), ZNF701 (0.89), ZNF708 (0.89), ZNF713 (0.89), ZNF726 (0.89), ZNF808 (0.89), ZNF875 (0.89), ZNF90 (0.89), ZSCAN20 (0.89), ZSCAN25 (0.89), ZSCAN4 (0.89).